# Nutrient uptake > sulfur assimilation > sulfate assimilation > (phospho)adenosine phosphosulfate reductase (APR)

Organism: Brassica rapa
Source: MapMan bin assignment (PLAZA 5.0)

Genes assigned to this bin (4):
- BraA01t01280Z
- BraA01t02724Z
- BraA03t14386Z
- BraA09t38189Z

Identifier: 25.2.1.3
Parent bin: Nutrient uptake > sulfur assimilation > sulfate assimilation
